Pathway: Porphyrin metabolism - Aquimarina rhodophyticola
KEGG pathway arho00860
Organism: Aquimarina rhodophyticola (Prokaryotes > Bacteria > Bacteroidota > Aquimarina)
The steps and any description are KEGG's general ones. This genome's genes are matched to them by orthology.
Only part of this genome's gene assignments is listed here.
Class: Metabolism > Metabolism of cofactors and vitamins

Porphyrins are a group of chemical compounds with the backbone ring structure consisting of four linked pyrrole units. Metal complexes of porphyrins, as well as those of corrinoids with the one-carbon shorter ring structure, play important biological roles. They include iron-containing heme, magnesium-containing chlorophyll, nickel-containing coenzyme F430 and cobalt-containing cobamide (such as vitamin B12 coenzyme) as shown in this map.

Heme biosynthesis, plants and bacteria, glutamate => heme (module M00121, complete in this genome):
Step 1: L-Glutamate => L-Glutamyl-tRNA(Glu). tRNA(Glu) + L-Glutamate + ATP <=> L-Glutamyl-tRNA(Glu) + Diphosphate + AMP (R05578, EC 6.1.1.17). Catalysed by glutamyl-tRNA synthetase: gltX (ACE939_13230).
Step 2: L-Glutamyl-tRNA(Glu) => (S)-4-Amino-5-oxopentanoate. L-Glutamyl-tRNA(Glu) + NADPH + H+ <=> (S)-4-Amino-5-oxopentanoate + tRNA(Glu) + NADP+ (R04109, EC 1.2.1.70). Catalysed by glutamyl-tRNA reductase: hemA (ACE939_12585).
Step 3: (S)-4-Amino-5-oxopentanoate => 5-Aminolevulinate. Reaction R02272.
Step 4: 5-Aminolevulinate => Porphobilinogen. 2 5-Aminolevulinate <=> Porphobilinogen + 2 H2O (R00036, EC 4.2.1.24). Catalysed by porphobilinogen synthase: hemB (ACE939_12525).
Step 5: Porphobilinogen => Hydroxymethylbilane. 4 Porphobilinogen + H2O <=> Hydroxymethylbilane + 4 Ammonia (R00084, EC 2.5.1.61). Catalysed by hydroxymethylbilane synthase: hemC (ACE939_12580).
Step 6: Hydroxymethylbilane => Uroporphyrinogen III. Reaction R03165.
Step 7: Uroporphyrinogen III => Coproporphyrinogen III. Uroporphyrinogen III <=> Coproporphyrinogen III + 4 CO2 (R03197, EC 4.1.1.37). Catalysed by uroporphyrinogen decarboxylase: hemE (ACE939_12570).
Step 8: Coproporphyrinogen III => Protoporphyrinogen IX. Coproporphyrinogen III + Oxygen <=> Protoporphyrinogen IX + 2 CO2 + 2 H2O (R03220, EC 1.3.3.3). Catalysed by coproporphyrinogen III oxidase: hemF (ACE939_12555). Alternatively: Coproporphyrinogen III + 2 S-Adenosyl-L-methionine <=> Protoporphyrinogen IX + 2 CO2 + 2 L-Methionine + 2 5'-Deoxyadenosine (R06895, EC 1.3.98.3). Catalysed by oxygen-independent coproporphyrinogen III oxidase: hemN (ACE939_04650).
Step 9: Protoporphyrinogen IX => Protoporphyrin. Reaction R03222 or R09489 or R12605.
Step 10: Protoporphyrin => Heme. Protoporphyrin + Fe2+ <=> Heme + 2 H+ (R00310, EC 4.98.1.1). Catalysed by protoporphyrin/coproporphyrin ferrochelatase: hemH (ACE939_12600).

Further reactions:
  Uroporphyrinogen III => Precorrin 2. 2 S-Adenosyl-L-methionine + Uroporphyrinogen III <=> 2 S-Adenosyl-L-homocysteine + Precorrin 2 (R03194, EC 2.1.1.107). Catalysed by uroporphyrin-III C-methyltransferase: cobA (ACE939_10630).
  Cobalt-sirohydrochlorin => Cobalt-factor III. Cobalt-sirohydrochlorin + S-Adenosyl-L-methionine <=> Cobalt-factor III + S-Adenosyl-L-homocysteine (R05808, EC 2.1.1.151). Catalysed by precorrin-2/cobalt-factor-2 C20-methyltransferase: cobI (ACE939_03345).
  Cobalt-dihydro-precorrin 6 => Cobalt-precorrin 7. Cobalt-dihydro-precorrin 6 + S-Adenosyl-L-methionine <=> Cobalt-precorrin 7 + S-Adenosyl-L-homocysteine + CO2 (R07774, EC 2.1.1.196). Catalysed by precorrin-6B C5,15-methyltransferase / cobalt-precorrin-6B C5,C15-methyltransferase: cbiE (ACE939_03330).
  Cobalt-precorrin 7 => Cobalt-precorrin 8. Cobalt-precorrin 7 + S-Adenosyl-L-methionine <=> Cobalt-precorrin 8 + S-Adenosyl-L-homocysteine (R07775, EC 2.1.1.289). Catalysed by precorrin-6B C5,15-methyltransferase / cobalt-precorrin-6B C5,C15-methyltransferase: cbiE.
  Precorrin 2 => Precorrin 3A. S-Adenosyl-L-methionine + Precorrin 2 <=> S-Adenosyl-L-homocysteine + Precorrin 3A + H+ (R03948, EC 2.1.1.130). Catalysed by precorrin-2/cobalt-factor-2 C20-methyltransferase: cobI.
  Precorrin 6Y => Precorrin 8X. 2 S-Adenosyl-L-methionine + Precorrin 6Y <=> 2 S-Adenosyl-L-homocysteine + Precorrin 8X + CO2 (R05149, EC 2.1.1.132). Catalysed by precorrin-6B C5,15-methyltransferase / cobalt-precorrin-6B C5,C15-methyltransferase: cbiE.
  Dimethylbenzimidazole => N1-(5-Phospho-alpha-D-ribosyl)-5,6-dimethylbenzimidazole. Nicotinate D-ribonucleotide + Dimethylbenzimidazole <=> Nicotinate + N1-(5-Phospho-alpha-D-ribosyl)-5,6-dimethylbenzimidazole + H+ (R04148, EC 2.4.2.21). Catalysed by nicotinate-nucleotide--dimethylbenzimidazole phosphoribosyltransferase: cobT (ACE939_07645).
  N1-(5-Phospho-alpha-D-ribosyl)-5,6-dimethylbenzimidazole => alpha-Ribazole. N1-(5-Phospho-alpha-D-ribosyl)-5,6-dimethylbenzimidazole + H2O <=> alpha-Ribazole + Orthophosphate (R04594, EC 3.1.3.73). Catalysed by alpha-ribazole phosphatase: cobC (ACE939_07655).
  Coproporphyrin III => Fe-coproporphyrin III. Fe-coproporphyrin III + 2 H+ <=> Coproporphyrin III + Fe2+ (R11329, EC 4.99.1.9). Catalysed by protoporphyrin/coproporphyrin ferrochelatase: hemH.
  Uroporphyrinogen I => Coproporphyrinogen I. Uroporphyrinogen I <=> Coproporphyrinogen I + 4 CO2 (R04972, EC 4.1.1.37). Catalysed by uroporphyrinogen decarboxylase: hemE.
  Heme => Heme O. Heme + H2O + trans,trans-Farnesyl diphosphate <=> Heme O + Diphosphate (R07411, EC 2.5.1.141). Catalysed by heme o synthase: cyoE (ACE939_11310).

Modules complete in this genome:
  Heme biosynthesis, plants and bacteria, glutamate => heme (M00121)
  Cobalamin biosynthesis, cobyrinate a,c-diamide => cobalamin (M00122)
